Citrate cycle (TCA cycle) - Thermoplasmatales archaeon BRNA1
KEGG pathway tar00020
Organism: Thermoplasmatales archaeon BRNA1 (Prokaryotes > Archaea > Thermoplasmatota > unclassified Thermoplasmatales)
Genes are placed on KEGG's reference pathway by orthology. The organism may not use every step.
Only part of this genome's gene assignments is listed here.
Class: Metabolism > Carbohydrate metabolism

The citrate cycle (TCA cycle, Krebs cycle) is an important aerobic pathway for the final steps of the oxidation of carbohydrates and fatty acids. The cycle starts with acetyl-CoA, the activated form of acetate, derived from glycolysis and pyruvate oxidation for carbohydrates and from beta oxidation of fatty acids. The two-carbon acetyl group in acetyl-CoA is transferred to the four-carbon compound of oxaloacetate to form the six-carbon compound of citrate. In a series of reactions two carbons in citrate are oxidized to CO2 and the reaction pathway supplies NADH for use in the oxidative phosphorylation and other metabolic processes. The pathway also supplies important precursor metabolites including 2-oxoglutarate. At the end of the cycle the remaining four-carbon part is transformed back to oxaloacetate. According to the genome sequence data, many organisms seem to lack genes for the full cycle, but contain genes for specific segments.

## Reactions
Isocitrate <=> 2-Oxoglutarate. Isocitrate + NAD+ <=> 2-Oxoglutarate + CO2 + NADH + H+ (R00709, EC 1.1.1.41). Catalysed by isocitrate dehydrogenase (NAD+): TALC_00573.
2-Oxoglutarate <=> Succinyl-CoA. 2 Reduced ferredoxin + Succinyl-CoA + CO2 + 2 H+ <=> 2 Oxidized ferredoxin + 2-Oxoglutarate + CoA (R01197, EC 1.2.7.11, 1.2.7.3). Catalysed by 2-oxoglutarate/2-oxoacid ferredoxin oxidoreductase subunit alpha: TALC_00345; 2-oxoglutarate/2-oxoacid ferredoxin oxidoreductase subunit beta: TALC_00344.
Fumarate <=> (S)-Malate. (S)-Malate <=> Fumarate + H2O (R01082, EC 4.2.1.2). Catalysed by fumarate hydratase subunit alpha: TALC_01554; fumarate hydratase subunit beta: TALC_01553.
Pyruvate <=> Acetyl-CoA. 2 Reduced ferredoxin + Acetyl-CoA + CO2 + 2 H+ <=> 2 Oxidized ferredoxin + Pyruvate + CoA (R01196, EC 1.2.7.1, 1.2.7.11). Catalysed by pyruvate ferredoxin oxidoreductase alpha subunit: TALC_01166; pyruvate ferredoxin oxidoreductase beta subunit: TALC_01165; pyruvate ferredoxin oxidoreductase delta subunit: TALC_01167; pyruvate ferredoxin oxidoreductase gamma subunit: TALC_01168; 2-oxoglutarate/2-oxoacid ferredoxin oxidoreductase subunit alpha: TALC_00345; 2-oxoglutarate/2-oxoacid ferredoxin oxidoreductase subunit beta: TALC_00344.

## Modules complete in this genome
Pyruvate oxidation, pyruvate => acetyl-CoA (M00307)
